Galactose metabolism in Mycetocola reblochoni REB411
Subsystem of EMBL GEMs Mycetocola reblochoni REB411, a genome-scale metabolic model of Mycetocola reblochoni REB411. It holds 3 reactions.
The model file names no subsystems; reactions are grouped by the subsystem or pathway that their identifiers have in BiGG, VMH, KEGG or MetaCyc, so a group may be only a fragment of its pathway.

1. Galactose 1 phosphate uridylyltransferase (GALT), EC 2.7.7.64
   Alpha-D-Galactose 1-phosphate + H+ + UTP <-> Diphosphate + UDPgalactose  (cytosol)

2. Beta-glucuronidase (tryptophanyl) (GLCAASE3)
   H2O + Tryptophanyl-beta-D-glucuronide -> D-Glucuronate + H+ + L-Tryptophan  (cytosol)

3. Glucuronosyltransferase (tryptophanyl) (GLCURT)
   L-Tryptophan + UDP-D-glucuronate <-> UDP + Tryptophanyl-beta-D-glucuronide  (cytosol)